Organism: Arenibacter aquaticus. Proteins placed by automatic annotation (unreviewed entries).

Sub-pathway: FAD from FMN
Step 1 of 1: FAD synthase (EC 2.7.7.2); riboflavin kinase (EC 2.7.1.26). Genes: EHW67_01660 (A0A430K8A9)
  FMN + ATP + H(+) = FAD + diphosphate [RHEA:17237]
  riboflavin + ATP = FMN + ADP + H(+) [RHEA:14357]

Pathway: FAD biosynthesis (cofactor biosynthesis) in Arenibacter aquaticus.
